Pathway: Pyruvate metabolism - Rhizoctonia solani
KEGG pathway rsx00620
Organism: Rhizoctonia solani (Eukaryotes > Fungi > Basidiomycetes > Agaricomycetes)
Genes are placed on KEGG's reference pathway by orthology. The organism may not use every step.
Only part of this genome's gene assignments is listed here.
Class: Metabolism > Carbohydrate metabolism

[Pyruvate oxidation, pyruvate => acetyl-CoA (module M00307, complete in this genome)]
Step 1: Pyruvate + Thiamin diphosphate => 2-(alpha-Hydroxyethyl)thiamine diphosphate. Pyruvate + Thiamin diphosphate <=> 2-(alpha-Hydroxyethyl)thiamine diphosphate + CO2 (R00014, EC 1.2.4.1). Catalysed by pyruvate dehydrogenase E1 component subunit alpha: RhiXN_03056; pyruvate dehydrogenase E1 component subunit beta: RhiXN_04152.
Step 2: 2-(alpha-Hydroxyethyl)thiamine diphosphate + Enzyme N6-(lipoyl)lysine <=> [Dihydrolipoyllysine-residue acetyltransferase] S-acetyldihydrolipoyllysine + Thiamin diphosphate (R03270, EC 1.2.4.1). Catalysed by pyruvate dehydrogenase E1 component subunit alpha: RhiXN_03056; pyruvate dehydrogenase E1 component subunit beta: RhiXN_04152.
Step 3: [Dihydrolipoyllysine-residue acetyltransferase] S-acetyldihydrolipoyllysine <=> Acetyl-CoA + Enzyme N6-(dihydrolipoyl)lysine. Acetyl-CoA + Enzyme N6-(dihydrolipoyl)lysine <=> CoA + [Dihydrolipoyllysine-residue acetyltransferase] S-acetyldihydrolipoyllysine (R02569, EC 2.3.1.12). Catalysed by pyruvate dehydrogenase E2 component (dihydrolipoyllysine-residue acetyltransferase): RhiXN_11332.
Alternative to steps 1-3: Pyruvate => Acetyl-CoA. Pyruvate + CoA + NAD+ <=> Acetyl-CoA + CO2 + NADH + H+ (R00209, EC 1.2.1.104). Catalysed by pyruvate dehydrogenase E1 component subunit alpha: RhiXN_03056; pyruvate dehydrogenase E1 component subunit beta: RhiXN_04152; dihydrolipoyl dehydrogenase: RhiXN_12123; pyruvate dehydrogenase E2 component (dihydrolipoyllysine-residue acetyltransferase): RhiXN_11332.
Step 4: Enzyme N6-(dihydrolipoyl)lysine <=> Enzyme N6-(lipoyl)lysine. Enzyme N6-(dihydrolipoyl)lysine + NAD+ <=> Enzyme N6-(lipoyl)lysine + NADH + H+ (R07618, EC 1.8.1.4). Catalysed by dihydrolipoyl dehydrogenase: RhiXN_12123.

[Further reactions]
Acetyl phosphate <=> Acetate. ATP + Acetate <=> ADP + Acetyl phosphate (R00315, EC 2.7.2.1). Catalysed by acetate kinase: RhiXN_09252.
Oxaloacetate <=> (S)-Malate. (S)-Malate + NAD+ <=> Oxaloacetate + NADH + H+ (R00342, EC 1.1.1.37). Catalysed by malate dehydrogenase: RhiXN_12019.
Phosphoenolpyruvate => Pyruvate. ATP + Pyruvate <=> ADP + Phosphoenolpyruvate (R00200, EC 2.7.1.40). Catalysed by pyruvate kinase: RhiXN_00816.
Acetate <=> Acetyl adenylate. ATP + Acetate <=> Diphosphate + Acetyl adenylate (R00316, EC 6.2.1.1). Catalysed by acetyl-CoA synthetase: RhiXN_11151.
Acetyl adenylate <=> Acetyl-CoA. Acetyl adenylate + CoA <=> AMP + Acetyl-CoA (R00236, EC 6.2.1.1). Catalysed by acetyl-CoA synthetase: RhiXN_11151.
Acetyl-CoA => Acetoacetyl-CoA. 2 Acetyl-CoA <=> CoA + Acetoacetyl-CoA (R00238, EC 2.3.1.9). Catalysed by acetyl-CoA C-acetyltransferase: RhiXN_00873.
Acetyl-CoA => (R)-2-Hydroxybutane-1,2,4-tricarboxylate. Acetyl-CoA + H2O + 2-Oxoglutarate <=> (R)-2-Hydroxybutane-1,2,4-tricarboxylate + CoA (R00271, EC 2.3.3.14). Catalysed by homocitrate synthase: RhiXN_02664.
Acetyl-CoA => (S)-Malate. (S)-Malate + CoA <=> Acetyl-CoA + H2O + Glyoxylate (R00472, EC 2.3.3.9). Catalysed by malate synthase: RhiXN_05902.
(S)-Malate <=> Pyruvate. (S)-Malate + NAD+ <=> Pyruvate + CO2 + NADH + H+ (R00214, EC 1.1.1.38). Catalysed by malate dehydrogenase (oxaloacetate-decarboxylating): RhiXN_01922, RhiXN_06497.
Pyruvate => Oxaloacetate. ATP + Pyruvate + HCO3- <=> ADP + Orthophosphate + Oxaloacetate (R00344, EC 6.4.1.1). Catalysed by pyruvate carboxylase: RhiXN_05107.
Acetyl-CoA => Malonyl-CoA. ATP + Acetyl-CoA + HCO3- <=> ADP + Orthophosphate + Malonyl-CoA (R00742, EC 6.4.1.2). Catalysed by acetyl-CoA carboxylase / biotin carboxylase 1: RhiXN_05219.
Acetyl-CoA => alpha-Isopropylmalate. alpha-Isopropylmalate + CoA <=> Acetyl-CoA + 3-Methyl-2-oxobutanoic acid + H2O (R01213, EC 2.3.3.13). Catalysed by 2-isopropylmalate synthase: RhiXN_01962.
(R)-Lactate => Pyruvate. (R)-Lactate + 2 Ferricytochrome c <=> Pyruvate + 2 Ferrocytochrome c + 2 H+ (R00197, EC 1.1.2.4). Catalysed by D-lactate dehydrogenase (cytochrome): RhiXN_02808, RhiXN_03083.
Pyruvate => (R)-Lactate. Pyruvate + (R)-2-Hydroxyglutarate <=> (R)-Lactate + 2-Oxoglutarate (R11593, EC 1.1.99.40). Catalysed by (R)-2-hydroxyglutarate---pyruvate transhydrogenase: RhiXN_00802.
Oxaloacetate <=> Phosphoenolpyruvate. ATP + Oxaloacetate <=> ADP + Phosphoenolpyruvate + CO2 (R00341, EC 4.1.1.49). Catalysed by phosphoenolpyruvate carboxykinase (ATP): RhiXN_06279.
Phosphoenolpyruvate => Pyruvate. Nucleoside triphosphate + Pyruvate <=> NDP + Phosphoenolpyruvate (R02320, EC 2.7.1.40). Catalysed by pyruvate kinase: RhiXN_00816.
(S)-Malate <=> Fumarate. (S)-Malate <=> Fumarate + H2O (R01082, EC 4.2.1.2). Catalysed by fumarate hydratase, class II: RhiXN_11323.
(S)-Lactate => Pyruvate. (S)-Lactate + 2 Ferricytochrome c <=> Pyruvate + 2 Ferrocytochrome c + 2 H+ (R00196, EC 1.1.2.3). Catalysed by L-lactate dehydrogenase (cytochrome): RhiXN_00439, RhiXN_04176, RhiXN_07361.
Ethanol <=> Acetaldehyde. Ethanol + NADP+ <=> Acetaldehyde + NADPH + H+ (R00746, EC 1.1.1.2). Catalysed by alcohol dehydrogenase (NADP+): RhiXN_03057, RhiXN_03349, RhiXN_04295, RhiXN_05387.
Acetaldehyde <=> Acetate. Acetaldehyde + NAD+ + H2O <=> Acetate + NADH + H+ (R00710, EC 1.2.1.3). Catalysed by aldehyde dehydrogenase (NAD+): RhiXN_00610, RhiXN_00630, RhiXN_01195, RhiXN_01196; aldehyde dehydrogenase family 7 member A1: RhiXN_11030.
Ethanol <=> Acetaldehyde. Ethanol + NAD+ <=> Acetaldehyde + NADH + H+ (R00754, EC 1.1.1.1). Catalysed by S-(hydroxymethyl)glutathione dehydrogenase / alcohol dehydrogenase: RhiXN_04005; alcohol dehydrogenase, propanol-preferring: RhiXN_09697, RhiXN_09734, RhiXN_09735.
(R)-S-Lactoylglutathione => (R)-Lactate. (R)-S-Lactoylglutathione + H2O <=> Glutathione + (R)-Lactate (R01736, EC 3.1.2.6). Catalysed by hydroxyacylglutathione hydrolase: RhiXN_03258.
(R)-Lactaldehyde <=> Methylglyoxal. (R)-Lactaldehyde + NAD+ <=> Methylglyoxal + NADH + H+ (R02527, EC 1.1.1.79). Catalysed by glyoxylate/hydroxypyruvate reductase: RhiXN_08543.
(R)-S-Lactoylglutathione <=> Methylglyoxal. (R)-S-Lactoylglutathione <=> Glutathione + Methylglyoxal (R02530, EC 4.4.1.5). Catalysed by lactoylglutathione lyase: RhiXN_11578.

[Modules complete in this genome]
Pyruvate oxidation, pyruvate => acetyl-CoA (M00307)
